Alpha-ribazole biosynthesis in Pseudomonas leptonychotis

Class: Nucleoside biosynthesis. Proteins placed by automatic annotation (unreviewed entries).

Sub-pathway: alpha-ribazole from 5,6-dimethylbenzimidazole
Step 1 of 2: nicotinate-nucleotide--dimethylbenzimidazole phosphoribosyltransferase (EC 2.4.2.21). Genes: cobT (D8779_12940, A0A4T1ZXC3)
  5,6-dimethylbenzimidazole + nicotinate beta-D-ribonucleotide = alpha-ribazole 5'-phosphate + nicotinate + H(+) [RHEA:11196]
